Spliceosome - Polistes fuscatus (common paper wasp)
KEGG pathway pfuc03040
Organism: Polistes fuscatus (common paper wasp) (Eukaryotes > Animals > Insects > Hymenoptera)
Genes are placed on KEGG's reference pathway by orthology. The organism may not use every step.
Class: Genetic Information Processing > Transcription

After transcription, eukaryotic mRNA precursors contain protein-coding exons and noncoding introns. In the following splicing, introns are excised and exons are joined by a macromolecular complex, the spliceosome. The standard spliceosome is made up of five small nuclear ribonucleoproteins (snRNPs), U1, U2, U4, U5, and U6 snRNPs, and several spliceosome-associated proteins (SAPs). Spliceosomes are not a simple stable complex, but a dynamic family of particles that assemble on the mRNA precursor and help fold it into a conformation that allows transesterification to proceed. Various spliceosome forms (e.g. A-, B- and C-complexes) have been identified.

Genes:
- 122515963: U1 spliceosomal RNA [K14276]
- 122517252: U1 spliceosomal RNA [K14276]
- 122517253: U1 spliceosomal RNA [K14276]
- 122517254: U1 spliceosomal RNA [K14276]
- 122522680: U1 spliceosomal RNA [K14276]
- 122522681: U1 spliceosomal RNA [K14276]
- 122524497: U1 spliceosomal RNA [K14276]
- 122518842: U2 spliceosomal RNA [K14277]
- 122518843: U2 spliceosomal RNA [K14277]
- 122523705: U2 spliceosomal RNA [K14277]
- 122526623: U2 spliceosomal RNA [K14277]
- 122526624: U2 spliceosomal RNA [K14277]
- 122521546: U4 spliceosomal RNA [K14278]
- 122523707: U4 spliceosomal RNA [K14278]
- 122513639: U5 spliceosomal RNA [K14279]
- 122523709: U5 spliceosomal RNA [K14279]
- 122524500: U5 spliceosomal RNA [K14279]
- 122524501: U5 spliceosomal RNA [K14279]
- 122518447: U6 spliceosomal RNA [K14280]
- 122523710: U6 spliceosomal RNA [K14280]
- Prp5 (122522155): probable ATP-dependent RNA helicase DDX46 isoform X1 [K12811; EC 5.6.2.7]
- Hel25E (122519610): ATP-dependent RNA helicase WM6 [K12812; EC 5.6.2.7]
- l(2)37Cb (122514317): pre-mRNA-splicing factor ATP-dependent RNA helicase DHX16 [K12813; EC 5.6.2.6]
- l(1)G0007 (122522273): pre-mRNA-splicing factor ATP-dependent RNA helicase PRP16 isoform X1 [K12815; EC 5.6.2.6]
- 122514681: pre-mRNA-processing factor 17 [K12816]
- Prp18 (122519747): pre-mRNA-splicing factor 18 isoform X1 [K12817]
- pea (122514445): ATP-dependent RNA helicase DHX8 [K12818; EC 5.6.2.6]
- Slu7 (122521025): pre-mRNA-splicing factor Slu7 [K12819]
- Dhx15 (122521023): putative pre-mRNA-splicing factor ATP-dependent RNA helicase PRP1 [K12820; EC 5.6.2.6]
- SmB (122518151): small nuclear ribonucleoprotein-associated protein [K11086]
- SmD1 (122519493): probable small nuclear ribonucleoprotein Sm D1 [K11087]
- SmD2 (122522191): probable small nuclear ribonucleoprotein Sm D2 [K11096]
- SmD3 (122514230): small nuclear ribonucleoprotein Sm D3 [K11088]
- SmE (122524183): probable small nuclear ribonucleoprotein E [K11097]
- SmF (122524454): small nuclear ribonucleoprotein F [K11098]
- SNRPG (122526240): probable small nuclear ribonucleoprotein G [K11099]
- snRNP-U1-70K (122514086): U1 small nuclear ribonucleoprotein 70 kDa [K11093]
- snRNP-U1-C (122517352): U1 small nuclear ribonucleoprotein [K11095]
